FGFR1c ligand binding and activation

Organism: Caenorhabditis elegans
Source: Reactome R-CEL-190373; GO: fibroblast growth factor receptor signaling pathway (GO:0008543)

Inferred computationally, by protein orthology, from the curated human pathway; names of forms and residue numbers follow that pathway's proteins.

Evidence (PubMed): 16597617

Parent pathway: FGFR1 ligand binding and activation

Steps, following the curated links (steps without a link are placed after those that make their inputs):

(1) KAL1 binds HS
Equation: kal-1 + HS => KAL1:HS
Compartment: extracellular region
Where:
  HS = heparan sulfate
  KAL1:HS = complex of kal-1, HS
Evidence (PubMed): 9730987, 12627230, 19696444, 16764984, 20117945, 15324302

(2) FGFR1c binds to FGF
Equation: 2 FGFR1c-binding FGFs [extracellular region] + 2 FGFR1c (egl-15) [plasma membrane] + HS [extracellular region] => FGFR1c homodimer bound to FGF [plasma membrane]
Activators (+): HS [extracellular region] | KAL1:HS [extracellular region]
Inhibitors (-): FGFR1c:KAL1 [plasma membrane]
Where:
  FGFR1c-binding FGFs = any of let-756(16-155), egl-17
  FGFR1c homodimer bound to FGF = complex of 2 FGFR1c-binding FGFs, FGFR1c homodimer, HS
  FGFR1c homodimer = complex of 2 FGFR1c (egl-15)
  FGFR1c:KAL1 = complex of kal-1, FGFR1c (egl-15)
Evidence (PubMed): 15863029, 1556106, 16597617, 24216509
Followed by: step 3

(3) Autocatalytic phosphorylation of FGFR1c
Equation: 16 ATP [cytosol] + FGFR1c homodimer bound to FGF [plasma membrane] => Activated FGFR1c homodimer [plasma membrane] + 16 ADP [cytosol]
Enzyme or catalyst: FGFR1c homodimer bound to FGF [plasma membrane], protein tyrosine kinase activity (EC 2.7.10.2)
Where:
  Activated FGFR1c homodimer = complex of 2 FGFR1c-binding FGFs, HS, 2 p-8Y-FGFR1c (egl-15)
  p-8Y-FGFR1c (egl-15): with O4'-phospho-L-tyrosine at 463, O4'-phospho-L-tyrosine at 583, O4'-phospho-L-tyrosine at 585, O4'-phospho-L-tyrosine at 653, O4'-phospho-L-tyrosine at 654, O4'-phospho-L-tyrosine at 730, O4'-phospho-L-tyrosine at 766, O4'-phospho-L-tyrosine at 776
Evidence (PubMed): 11294897, 1379698, 9139660, 8622701, 16507368
Leads on, in another pathway, to: Activated FGFR1 binds PLCG1 (in Phospholipase C-mediated cascade: FGFR1); Activated FGFR1 binds FRS3 (in FRS-mediated FGFR1 signaling); Activated FGFR1 binds FRS2 (in FRS-mediated FGFR1 signaling)

Genes (4): egl-15, egl-17, kal-1, let-756